A KEGG organism pathway
Organism: Leuconostoc sp. C2 (Prokaryotes > Bacteria > Bacilli > Leuconostoc)
The steps and any description are KEGG's general ones. This genome's genes are matched to them by orthology.

Reactions:
* Acetoacetyl-CoA + Acetyl-CoA => (S)-3-Hydroxy-3-methylglutaryl-CoA. (S)-3-Hydroxy-3-methylglutaryl-CoA + CoA <=> Acetyl-CoA + H2O + Acetoacetyl-CoA (R01978, EC 2.3.3.10). Catalysed by hydroxymethylglutaryl-CoA synthase: LGMK_01555.
* Succinate semialdehyde => Succinate. Succinate semialdehyde + NAD+ + H2O <=> Succinate + NADH + H+ (R00713, EC 1.2.1.16). Catalysed by succinate-semialdehyde dehydrogenase / glutarate-semialdehyde dehydrogenase: LGMK_04125.
* Succinate semialdehyde => Succinate. Succinate semialdehyde + NADP+ + H2O <=> Succinate + NADPH + H+ (R00714, EC 1.2.1.16, 1.2.1.79). Catalysed by succinate-semialdehyde dehydrogenase / glutarate-semialdehyde dehydrogenase: LGMK_04125.
* Pyruvate => (S)-2-Acetolactate. (S)-2-Acetolactate + CO2 <=> 2 Pyruvate (R00226, EC 2.2.1.6). Catalysed by acetolactate synthase I/II/III large subunit: LGMK_04315.
* (S)-2-Acetolactate => (R)-Acetoin. (S)-2-Acetolactate <=> (R)-Acetoin + CO2 (R02948, EC 4.1.1.5). Catalysed by acetolactate decarboxylase: LGMK_00245.
* (R)-Acetoin <=> (R,R)-Butane-2,3-diol. (R,R)-Butane-2,3-diol + NAD+ <=> (R)-Acetoin + NADH + H+ (R02946, EC 1.1.1.4). Catalysed by (R,R)-butanediol dehydrogenase / meso-butanediol dehydrogenase / diacetyl reductase: LGMK_02335; meso-butanediol dehydrogenase / (S,S)-butanediol dehydrogenase / diacetyl reductase: LGMK_00485, LGMK_01835, LGMK_08300.
* Diacetyl => (R)-Acetoin. (R)-Acetoin + NAD+ <=> Diacetyl + NADH + H+ (R02855, EC 1.1.1.303). Catalysed by (R,R)-butanediol dehydrogenase / meso-butanediol dehydrogenase / diacetyl reductase: LGMK_02335; meso-butanediol dehydrogenase / (S,S)-butanediol dehydrogenase / diacetyl reductase: LGMK_00485, LGMK_01835, LGMK_08300.
* Diacetyl => (S)-Acetoin. Diacetyl + NADH + H+ <=> (S)-Acetoin + NAD+ (R09078, EC 1.1.1.304). Catalysed by meso-butanediol dehydrogenase / (S,S)-butanediol dehydrogenase / diacetyl reductase: LGMK_00485, LGMK_01835, LGMK_08300.
* (S)-Acetoin <=> (S,S)-Butane-2,3-diol. (S,S)-Butane-2,3-diol + NAD+ <=> (S)-Acetoin + NADH + H+ (R03707, EC 1.1.1.76). Catalysed by meso-butanediol dehydrogenase / (S,S)-butanediol dehydrogenase / diacetyl reductase: LGMK_00485, LGMK_01835, LGMK_08300.
* Butanal => Butanoyl-CoA. Butanal + CoA + NAD+ <=> Butanoyl-CoA + NADH + H+ (R01172, EC 1.2.1.10). Catalysed by acetaldehyde dehydrogenase / alcohol dehydrogenase: LGMK_08285.
* meso-2,3-Butanediol <=> (S)-Acetoin. meso-2,3-Butanediol + NAD+ <=> (S)-Acetoin + NADH + H+ (R10504, EC 1.1.1.-). Catalysed by (R,R)-butanediol dehydrogenase / meso-butanediol dehydrogenase / diacetyl reductase: LGMK_02335.
* meso-2,3-Butanediol <=> (R)-Acetoin. meso-2,3-Butanediol + NAD+ <=> (R)-Acetoin + NADH + H+ (R10505, EC 1.1.1.-). Catalysed by meso-butanediol dehydrogenase / (S,S)-butanediol dehydrogenase / diacetyl reductase: LGMK_00485, LGMK_01835, LGMK_08300.

The pathway described above: Butanoate metabolism - Leuconostoc sp. C2
KEGG pathway lec00650
Class: Metabolism > Carbohydrate metabolism
